EMBL GEMs Leifsonia rubra CMS 76R: genome-scale metabolic model of Leifsonia rubra CMS 76R
Built automatically with CarveMe from the RefSeq genome (Machado et al. 2018, PMID 30192979).

The model has 1272 reactions, 951 metabolites and 641 genes. Metabolites by compartment: cytosol 707, periplasm 131, extracellular space 113.
The model file names no subsystems; reactions are grouped by the subsystem or pathway that their identifiers have in BiGG, VMH, KEGG or MetaCyc, so a group may be only a fragment of its pathway.

Subsystems (reactions, genes):
- Exchange and demand reactions: 110, 0
- Cofactor and Prosthetic Group Biosynthesis: 96, 85
- Cell Envelope Biosynthesis: 95, 35
- Transport, Inner Membrane: 87, 51
- Nucleotide Salvage Pathway: 87, 45
- Glycerophospholipid metabolism: 71, 11
- Alternate Carbon Metabolism: 71, 52
- Transport: 56, 72
- Membrane Lipid Metabolism: 49, 13
- Transport, Outer Membrane Porin: 37, 1
- Inorganic Ion Transport and Metabolism: 31, 14
- Arginine and proline metabolism: 30, 31
- Transport, extracellular: 30, 16
- Purine and Pyrimidine Biosynthesis: 21, 23
- Valine, leucine, and isoleucine metabolism: 19, 14
- Tyrosine, Tryptophan, and Phenylalanine Metabolism: 19, 22
- Glycolysis / Gluconeogenesis: 18, 29
- Reactions with no subsystem: 18, 10
- Methionine Metabolism: 17, 11
- Citric Acid Cycle: 16, 19
- Histidine metabolism: 16, 18
- Oxidative Phosphorylation: 14, 15
- Threonine and Lysine Metabolism: 12, 19
- Transport, Outer Membrane: 11, 1
- Glycine and Serine Metabolism: 11, 11
- Folate Metabolism: 11, 10
- Pentose phosphate pathway: 10, 10
- 4 hydroxyphenylacetate catabolism: 8, 6
- Carbohydrates and related molecules: 8, 5
- Amino acids and related molecules: 8, 6
- Pyruvate metabolism: 7, 7
- Cysteine Metabolism: 7, 10
- PHAs Metabolism: 6, 1
- Lysine metabolism: 6, 5
- Lipids: 5, 3
- Alanine and Aspartate Metabolism: 5, 7
- Fatty Acid Metabolism: 5, 1
- Anaplerotic Reactions: 5, 5
- Butanoate metabolism: 4, 3
- Amino Acid Metabolism: 4, 5
- Sulfur metabolism: 4, 1
- Polyprenyl Metabolism: 4, 1
- Pyrimidine metabolism: 4, 2
- Valine, leucine and isoleucine degradation: 4, 1
- Galactose metabolism: 4, 2
- Glutamate metabolism: 4, 5
- Lipopolysaccharide Biosynthesis / Recycling: 4, 0
- Fatty Acid Degradation: 3, 4
- Nucleotide Metabolism: 3, 3
- TCA cycle: 3, 6
- Glycerolipid metabolism: 3, 4
- Methylglyoxal Metabolism: 3, 5
- Sterol Biosynthesis: 3, 2
- Fatty acid activation: 3, 3
- Phosphate and sulfur: 3, 1
- Membrane bioenergetics: 3, 2
- Glycine, serine, alanine, and threonine metabolism: 3, 3
- Central Metabolism: 3, 3
- Mannan Metabolism: 3, 1
- Glycolysis: 2, 2
- Aromatic Acid Breakdown: 2, 2
- Tyrosine metabolism: 2, 2
- Propanoate metabolism: 2, 3
- Glycine, serine and threonine metabolism: 2, 2
- Alternate Carbon and Nitrogen source, Amines and Polyamines Metabolism: 2, 2
- Aromatic Compound degradation: 2, 1
- Other Amino Acid Metabolism: 2, 2
- Folate biosynthesis: 2, 1
- Riboflavin metabolism: 2, 2
- Fatty acid synthesis: 2, 0
- Glyoxylate and dicarboxylate metabolism: 2, 2
- Nitrogen metabolism: 2, 2
- Vitamins and Cofactor Biosynthesis: 2, 2
- Biomass and maintenance functions: 2, 3
- Gluconeogenesis: 2, 5
- Fructose and mannose metabolism: 2, 1
- Aromatic Compounds Degradation, B Ketoadipate pathway: 1, 2
- Benzoate degradation: 1, 1
- Aminosugars metabolism: 1, 1
- IMP Biosynthesis: 1, 3
- Redox Metabolism: 1, 2
- Ubiquinone Biosynthesis: 1, 1
- Transport, ABC system: 1, 3
- UTP/CTP de novo Synthesis: 1, 1
- One carbon pool by folate: 1, 1
- Glyoxylate Metabolism: 1, 1
- Glutathione metabolism: 1, 1
- Citrate cycle (TCA cycle): 1, 1
- Channel-type facilitator: 1, 4
- Starch and sucrose metabolism: 1, 1
- Inositol phosphate metabolism: 1, 0
- 1 2 Propanediol Catabolism: 1, 1
- Inositol Metabolism: 1, 1
- Nicotinate and nicotinamide metabolism: 1, 1
- Purine metabolism: 1, 1
- Other: 1, 0
- Respiration: 1, 1
- CoA Biosynthesis: 1, 1
- Vitamin B6 metabolism: 1, 1
- Pyridoxine Metabolism: 1, 1
- Secondary transporters: 1, 0
- Cofactor Metabolism: 1, 1
- Oxidoreduction of electron transfer metabolites: 1, 1
- FUM transport: 1, 0
- Lipopolysaccharide biosynthesis: 1, 1
- Cofactor and Prosthetic Group Metabolism: 1, 4
- Thiamine metabolism: 1, 0
- Tryptophan metabolism: 1, 3
- Aminosugar metabolism: 1, 1

Biomass reaction Biomass reaction: 0.000215957 10-Formyltetrahydrofolate + 0.497466 L-Alanine + 0.000215957 S-Adenosyl-L-methionine + 0.286451 L-Arginine + 0.233442 L-Asparagine + 0.233442 L-Aspartate + 52.4155 ATP + 0.00504062 Calcium + 0.00504062 Chloride + 0.000557809 Coenzyme A + 9.68419e-05 Co2+ + 0.129292 CTP + 0.000686609 Cu2+ + 0.0886878 L-Cysteine + 0.0253397 DATP + 0.0261638 DCTP + 0.0261638 DGTP + 0.0253397 DTTP + 0.000215957 Flavin adenine dinucleotide oxidized + 0.00650293 Fe2+ + 0.00756142 Fe3+ + 0.254849 L-Glutamine + 0.254849 L-Glutamate + 0.59329 Glycine + 0.208303 GTP + 47.0666 H2O + 0.0917461 L-Histidine + 0.281354 L-Isoleucine + 0.189029 Potassium + 0.436303 L-Leucine + 0.332324 L-Lysine + 0.148832 L-Methionine + 0.00840103 Magnesium + 0.000215957 5,10-Methylenetetrahydrofolate + 0.000669178 Mn2+ + 9.68419e-05 Menaquinol 8 + 0.00177318 Nicotinamide adenine dinucleotide + 0.000432883 Nicotinamide adenine dinucleotide phosphate + 0.179414 L-Phenylalanine + 0.214074 L-Proline + 0.000215957 Pyridoxal 5'-phosphate + 0.000215957 Riboflavin + 0.208977 L-Serine + 0.004201 Sulfate + 0.000215957 5,6,7,8-Tetrahydrofolate + 0.000215957 Thiamine diphosphate + 0.245675 L-Threonine + 0.0550478 L-Tryptophan + 0.133541 L-Tyrosine + 0.0968419 Undecaprenyl-diphospho-N-acetylmuramoyl-(N-acetylglucosamine)-L-ala-D-glu-meso-2,6-diaminopimeloyl-D-ala-D-ala + 0.139553 UTP + 0.409798 L-Valine + 0.000330231 Zinc => 52.2462 ADP + 52.2462 H+ + 52.242 Phosphate + 0.749462 Diphosphate